Pathway: Two-component system - Candidatus Nanosynbacter sp. TM7-008
KEGG pathway nant02020
Organism: Candidatus Nanosynbacter sp. TM7-008 (Prokaryotes > Bacteria > Bacteria incertae sedis > Nanosynbacter)
The steps and any description are KEGG's general ones. This genome's genes are matched to them by orthology.
Only part of this genome's gene assignments is listed here.
Class: Environmental Information Processing > Signal transduction

Two-component signal transduction systems enable bacteria to sense, respond, and adapt to changes in their environment or in their intracellular state. Each two-component system consists of a sensor protein-histidine kinase (HK) and a response regulator (RR). In the prototypical two-component pathway, the sensor HK phosphorylates its own conserved His residue in response to a signal(s) in the environment. Subsequently, the phosphoryl group of HK is transferred onto a specific Asp residue on the RR. The activated RR can then effect changes in cellular physiology, often by regulating gene expression. Two-component pathways thus often enable cells to sense and respond to stimuli by inducing changes in transcription.

[Genes]
  dnaA (LRM48_000005): chromosomal replication initiator protein [K02313]
